# Amino sugar and nucleotide sugar metabolism - Clostridium gasigenes
KEGG pathway cgas00520
Organism: Clostridium gasigenes (Prokaryotes > Bacteria > Clostridia > Clostridium)
Derived from the reference map by orthology, which does not show that the pathway is active here.
Class: Metabolism > Glycan biosynthesis and metabolism

UDP-MurNAc biosynthesis, Fru-6P => UDP-MurNAc (module M00995, complete in this genome)
Step 1: D-Fructose 6-phosphate => D-Glucosamine 6-phosphate. L-Glutamine + D-Fructose 6-phosphate <=> L-Glutamate + D-Glucosamine 6-phosphate (R00768, EC 2.6.1.16). Catalysed by glutamine---fructose-6-phosphate transaminase (isomerizing): glmS (J1C67_04420).
Step 2: D-Glucosamine 6-phosphate <=> alpha-D-Glucosamine 1-phosphate. alpha-D-Glucosamine 1-phosphate <=> D-Glucosamine 6-phosphate (R02060, EC 5.4.2.10). Catalysed by phosphoglucosamine mutase: J1C67_04495.
Step 3: alpha-D-Glucosamine 1-phosphate => N-Acetyl-alpha-D-glucosamine 1-phosphate. Acetyl-CoA + alpha-D-Glucosamine 1-phosphate <=> CoA + N-Acetyl-alpha-D-glucosamine 1-phosphate (R05332, EC 2.3.1.157). Catalysed by bifunctional UDP-N-acetylglucosamine pyrophosphorylase / glucosamine-1-phosphate N-acetyltransferase: glmU (J1C67_05295).
Step 4: N-Acetyl-alpha-D-glucosamine 1-phosphate => UDP-N-acetyl-alpha-D-glucosamine. UTP + N-Acetyl-alpha-D-glucosamine 1-phosphate <=> Diphosphate + UDP-N-acetyl-alpha-D-glucosamine (R00416, EC 2.7.7.23). Catalysed by bifunctional UDP-N-acetylglucosamine pyrophosphorylase / glucosamine-1-phosphate N-acetyltransferase: glmU.
Step 5: UDP-N-acetyl-alpha-D-glucosamine => UDP-N-acetyl-3-(1-carboxyvinyl)-D-glucosamine. Phosphoenolpyruvate + UDP-N-acetyl-alpha-D-glucosamine <=> UDP-N-acetyl-3-(1-carboxyvinyl)-D-glucosamine + Orthophosphate (R00660, EC 2.5.1.7). Catalysed by UDP-N-acetylglucosamine 1-carboxyvinyltransferase: murA (J1C67_03480), J1C67_06365.
Step 6: UDP-N-acetyl-3-(1-carboxyvinyl)-D-glucosamine => UDP-N-acetylmuramate. UDP-N-acetylmuramate + NAD+ <=> UDP-N-acetyl-3-(1-carboxyvinyl)-D-glucosamine + NADH + H+ (R03191, EC 1.3.1.98). Catalysed by UDP-N-acetylmuramate dehydrogenase: murB (J1C67_07535). Alternatively: UDP-N-acetylmuramate + NADP+ <=> UDP-N-acetyl-3-(1-carboxyvinyl)-D-glucosamine + NADPH + H+ (R03192, EC 1.3.1.98). Catalysed by UDP-N-acetylmuramate dehydrogenase: murB.

UDP-Glc biosynthesis, Glc => UDP-Glc (module M00549, complete in this genome)
Step 1: alpha-D-Glucose => alpha-D-Glucose 6-phosphate. ATP + alpha-D-Glucose <=> ADP + alpha-D-Glucose 6-phosphate (R01786, EC 2.7.1.2). Catalysed by glucokinase: J1C67_05980, J1C67_08810.
Step 2: alpha-D-Glucose 6-phosphate <=> D-Glucose 1-phosphate. D-Glucose 1-phosphate <=> alpha-D-Glucose 6-phosphate (R00959, EC 5.4.2.2). Catalysed by phosphoglucomutase: J1C67_14290.
Step 3: D-Glucose 1-phosphate <=> UDP-glucose. UTP + D-Glucose 1-phosphate <=> Diphosphate + UDP-glucose (R00289, EC 2.7.7.9). Catalysed by UTP--glucose-1-phosphate uridylyltransferase: galU (J1C67_09695), galU (J1C67_09910).

GDP-Man biosynthesis, Fru-6P => GDP-Man (module M01000, partly present)
Step 1: D-Fructose 6-phosphate <=> D-Mannose 6-phosphate. D-Mannose 6-phosphate <=> D-Fructose 6-phosphate (R00772, EC 5.3.1.8). Catalysed by mannose-6-phosphate isomerase: J1C67_09425.
Step 2: D-Mannose 6-phosphate <=> D-Mannose 1-phosphate. Reaction R01818. No gene is listed for this step.
Step 3: D-Mannose 1-phosphate <=> GDP-mannose. GTP + D-Mannose 1-phosphate <=> Diphosphate + GDP-mannose (R00885, EC 2.7.7.13). Catalysed by mannose-1-phosphate guanylyltransferase: J1C67_04190, J1C67_09730.

Further reactions
alpha-D-Galactose 1-phosphate <=> UDP-alpha-D-galactose. UDP-glucose + alpha-D-Galactose 1-phosphate <=> D-Glucose 1-phosphate + UDP-alpha-D-galactose (R00955, EC 2.7.7.12). Catalysed by UDPglucose--hexose-1-phosphate uridylyltransferase: J1C67_08925.
UDP-glucose <=> UDP-alpha-D-galactose (R00291, EC 5.1.3.2). Catalysed by UDP-glucose 4-epimerase: galE (J1C67_07250), galE (J1C67_09715).
D-Glucosamine 6-phosphate => D-Fructose 6-phosphate. D-Glucosamine 6-phosphate + H2O <=> D-Fructose 6-phosphate + Ammonia (R00765, EC 3.5.99.6). Catalysed by glucosamine-6-phosphate deaminase: nagB (J1C67_04970).
UDP-N-acetyl-alpha-D-glucosamine <=> UDP-N-acetyl-D-mannosamine (R00420, EC 5.1.3.14). Catalysed by UDP-N-acetylglucosamine 2-epimerase (non-hydrolysing): wecB (J1C67_03540), wecB (J1C67_09625).
Chitin => N-Acetyl-D-glucosamine. Chitin + H2O <=> N-Acetyl-D-glucosamine + Chitin (R01206, EC 3.2.1.14). Catalysed by chitinase: J1C67_11600, J1C67_17755, J1C67_18220.
N-Acetyl-D-glucosamine 6-phosphate => D-Glucosamine 6-phosphate. N-Acetyl-D-glucosamine 6-phosphate + H2O <=> D-Glucosamine 6-phosphate + Acetate (R02059, EC 3.5.1.25). Catalysed by N-acetylglucosamine-6-phosphate deacetylase: nagA (J1C67_03415).
N-Acetyl-D-glucosamine => N-Acetyl-D-glucosamine 6-phosphate. Protein N(pi)-phospho-L-histidine + N-Acetyl-D-glucosamine <=> Protein histidine + N-Acetyl-D-glucosamine 6-phosphate (R05199, EC 2.7.1.193). Catalysed by sugar PTS system EIIA component: J1C67_06750; N-acetylglucosamine PTS system EIICBA or EIICB component: J1C67_06755.
Chitin => Chitobiose. Chitin + H2O <=> Chitobiose + Chitin (R02334, EC 3.2.1.14). Catalysed by chitinase: J1C67_11600, J1C67_17755, J1C67_18220.
Chitobiose => N-Acetyl-D-glucosamine. Chitobiose + H2O <=> 2 N-Acetyl-D-glucosamine (R00022, EC 3.2.1.52). Catalysed by beta-N-acetylhexosaminidase: J1C67_11840, J1C67_16920.
N-Acetylmuramic acid 6-phosphate <=> N-Acetyl-D-glucosamine 6-phosphate. (R)-Lactate + N-Acetyl-D-glucosamine 6-phosphate <=> N-Acetylmuramic acid 6-phosphate + H2O (R08555, EC 4.2.1.126). Catalysed by N-acetylmuramic acid 6-phosphate etherase: murQ (J1C67_08860).
N-Acetylmuramate => N-Acetylmuramic acid 6-phosphate. N-Acetylmuramate + Protein N(pi)-phospho-L-histidine <=> N-Acetylmuramic acid 6-phosphate + Protein histidine (R08559, EC 2.7.1.192). Catalysed by sugar PTS system EIIA component: J1C67_06750.
alpha-D-Glucose 6-phosphate <=> beta-D-Fructose 6-phosphate (R02740, EC 5.3.1.9). Catalysed by glucose-6-phosphate isomerase: J1C67_04000.
alpha-D-Glucose 6-phosphate <=> D-Fructose 6-phosphate (R13199, EC 5.3.1.9). Catalysed by glucose-6-phosphate isomerase: J1C67_04000.
D-Glucose 1-phosphate <=> ADP-glucose. ATP + D-Glucose 1-phosphate <=> Diphosphate + ADP-glucose (R00948, EC 2.7.7.27). Catalysed by glucose-1-phosphate adenylyltransferase: J1C67_06880, glgD (J1C67_06885), J1C67_06955, glgD (J1C67_06960).
D-Glucose 1-phosphate <=> CDP-glucose. CTP + D-Glucose 1-phosphate <=> Diphosphate + CDP-glucose (R00956, EC 2.7.7.33). Catalysed by glucose-1-phosphate cytidylyltransferase: rfbF (J1C67_11185).
D-Glucose 1-phosphate => dTDP-glucose. dTTP + D-Glucose 1-phosphate <=> Diphosphate + dTDP-glucose (R02328, EC 2.7.7.24). Catalysed by glucose-1-phosphate thymidylyltransferase: rfbA (J1C67_09740), rfbA (J1C67_11190).
D-Fructose => D-Fructose 6-phosphate. ATP + D-Fructose <=> ADP + D-Fructose 6-phosphate (R00760, EC 2.7.1.4). Catalysed by fructokinase: J1C67_16190.
D-Glucose => alpha-D-Glucose 6-phosphate. Protein N(pi)-phospho-L-histidine + D-Glucose <=> Protein histidine + alpha-D-Glucose 6-phosphate (R02738, EC 2.7.1.199). Catalysed by sugar PTS system EIIA component: J1C67_06750; glucose PTS system EIICBA or EIICB component: J1C67_03285, J1C67_03290, J1C67_13245.
N-Acetyl-D-galactosamine => N-Acetyl-D-galactosamine 6-phosphate. N-Acetyl-D-galactosamine + Protein N(pi)-phospho-L-histidine <=> N-Acetyl-D-galactosamine 6-phosphate + Protein histidine (R08366, EC 2.7.1.-). Catalysed by N-acetylgalactosamine PTS system EIIA component: J1C67_04105; N-acetylgalactosamine PTS system EIIB component: agaB (J1C67_04130), J1C67_17910; N-acetylgalactosamine PTS system EIIC component: J1C67_04125, J1C67_17905; N-acetylgalactosamine PTS system EIID component: J1C67_04120, J1C67_17900.
D-Galactosamine => D-Galactosamine 6-phosphate. D-Galactosamine + Protein N(pi)-phospho-L-histidine <=> D-Galactosamine 6-phosphate + Protein histidine (R08367, EC 2.7.1.-). Catalysed by N-acetylgalactosamine PTS system EIIA component: J1C67_04105.

Other genes on the map
J1C67_11835: helix-turn-helix domain-containing protein

Modules complete in this genome
UDP-Glc biosynthesis, Glc => UDP-Glc (M00549)
UDP-GlcNAc biosynthesis, prokaryotes, Fru-6P => UDP-GlcNAc (M00909)
UDP-MurNAc biosynthesis, Fru-6P => UDP-MurNAc (M00995)
